Organism: Candidatus Trichorickettsia mobilis, genome GCF_963422225.1 (Alphaproteobacteria); 6 of 8 orthologous groups of one pathway present.

- UbiE, Ubiquinone/menaquinone biosynthesis C-methylase UbiE/MenG (COG2226): R2I74_RS00630 (WP_316353165.1, 270 aa), R2I74_RS04970 (WP_316354252.1, 436 aa), R2I74_RS04990 (WP_316354255.1, 454 aa), R2I74_RS05270 (WP_316354338.1, 255 aa), R2I74_RS06175 (WP_316354600.1, 253 aa), R2I74_RS07275 (WP_316354967.1, 447 aa)
- BioF, 7-keto-8-aminopelargonate synthetase (COG0156; EC 2.3.1.47): R2I74_RS02060 (WP_316353500.1, 406 aa), R2I74_RS06170 (WP_316354599.1, 383 aa)
- BioA, Adenosylmethionine-8-amino-7-oxononanoate aminotransferase (COG0161; EC 2.6.1.62): R2I74_RS04895 (WP_316354233.1, 431 aa)
- BioD, Dethiobiotin synthetase (COG0132; EC 6.3.3.3): R2I74_RS06105 (WP_316354577.1, 204 aa)
- BioB, Biotin synthase (COG0502; EC 2.8.1.6): R2I74_RS06165 (WP_316354597.1, 318 aa)
- BirA2, Biotin-protein ligase (COG0340; EC 6.3.4.15): R2I74_RS02540 (WP_316353670.1, 251 aa)
Not found in this genome: CypX (COG2124), BioW (COG1424)

Pathway or system: Biotin biosynthesis.
